Organism: Mus musculus (translated from human by orthology)

Regulation collected from pathway and interaction resources:
- Egfr (Epidermal growth factor receptor) acts on [this gene product] [DOMINO, HINT, IntAct, Lit-BM-17, PhosphoPoint, SPIKE; PMID 16273093, 22973453, 24658140, 25402006, 31980649]
- Epha2 (Ephrin type-A receptor 2) acts on [this gene product] [HPRD, Lit-BM-17, PhosphoPoint; PMID 7543898, 24457997]
- Kit (Mast/stem cell growth factor receptor Kit) inhibits [this gene product] [PhosphoSite, RLIMS-P, SIGNOR, Sparser, iPTMnet; PMID 24284075, 26788993]
- Syk (Tyrosine-protein kinase SYK) acts on [this gene product] [HPRD, NetPath, PhosphoPoint, SPIKE, Wang; PMID 10449770, 16189514]
- Zap70 (Tyrosine-protein kinase ZAP-70) acts on [this gene product] [HPRD, NetPath, PhosphoPoint, SPIKE, Wang; PMID 10449770, 16189514]
- Erbb2 (Receptor tyrosine-protein kinase erbB-2) acts on [this gene product] [DOMINO, PhosphoPoint, SPIKE; PMID 16273093]
- Fgfr1 (Fibroblast growth factor receptor 1) acts on [this gene product] [HPRD, PhosphoPoint; PMID 15117958]
- Myc (Myc proto-oncogene protein) inhibits [this gene product] [SPIKE; PMID 17093053]
- Ar (Androgen receptor) regulates transcription of [this gene product] [HTRIdb; PMID 20610535]
- Foxp3 (Forkhead box protein P3) regulates transcription of [this gene product] [HTRIdb; PMID 20554955]
- Myc (Myc proto-oncogene protein) induces transcription of [this gene product] [DoRothEA-A, HTRI, HTRIdb, RegNetwork, TRED, DoRothEA confidence A; PMID 12695333]
- Stat1 regulates transcription of [this gene product] [PAZAR, ReMap, DoRothEA confidence B; PMID 17558387]
- Phosphorylation at Tyr120 by Kit [PhosphoSite, RLIMS-P, SIGNOR, Sparser; PMID 24284075, 26788993]
- Phosphorylation at Tyr278 by Kit [PhosphoSite, SIGNOR, Sparser; PMID 24284075, 26788993]
- Binding partners, no direction known: Cbl [BioGRID, HPRD; PMID 10449770, 16327786, 18193084]; Cd247 [HPRD, NetPath, SPIKE, Wang; PMID 10449770, 14672952, 16189514]; Lat [HPRD, NetPath, SPIKE, Wang; PMID 10449770, 16189514]; Pafah1b2 [HPRD, SPIKE; PMID 16169070]; [this gene product] [HPRD, NetPath; PMID 10449770]; Vav1 [HPRD, SPIKE; PMID 10662792, 16189514]

Target: Sla
Identifier: Q60898
Protein name: Src-like-adapter